One subsystem of AGORA2 Lachnospiraceae nov ERR1022389, a genome-scale metabolic model of Lachnospiraceae nov ERR1022389, version 2.01: 13 reactions and 20 genes.
Reactions are grouped by the subsystem they have in other AGORA2 strains.

1. aspartate kinase, irreversible
   L-aspartate + ATP => 4-Phospho-L-aspartate + ADP  (cytoplasm)
   Genes: ERR1022389.contigs.RAST.CDS.3699 or ERR1022389.contigs.RAST.CDS.160

2. aspartate-semialdehyde dehydrogenase, EC 1.2.1.11
   L-Aspartate 4-semialdehyde + NADP+ + phosphate <=> 4-Phospho-L-aspartate + H+ + NADPH  (cytoplasm)
   Genes: ERR1022389.contigs.RAST.CDS.161 or ERR1022389.contigs.RAST.CDS.2456

3. Choline sulfate sulfohydrolase, EC 3.1.6.6
   Choline sulfate + H2O => Choline + H+ + sulfate  (cytoplasm)
   Genes: ERR1022389.contigs.RAST.CDS.2856 or ERR1022389.contigs.RAST.CDS.2824

4. homoserine dehydrogenase (NADH), EC 1.1.1.3
   L-homoserine + NAD+ <=> L-Aspartate 4-semialdehyde + H+ + NADH  (cytoplasm)
   Genes: ERR1022389.contigs.RAST.CDS.3698 or ERR1022389.contigs.RAST.CDS.2425

5. homoserine dehydrogenase (NADPH), EC 1.1.1.3
   L-homoserine + NADP+ <=> L-Aspartate 4-semialdehyde + H+ + NADPH  (cytoplasm)
   Genes: ERR1022389.contigs.RAST.CDS.3698 or ERR1022389.contigs.RAST.CDS.2425

6. homoserine kinase, EC 2.7.1.39
   ATP + L-homoserine => ADP + H+ + O-phosphonato-L-homoserine(2-)  (cytoplasm)
   Genes: ERR1022389.contigs.RAST.CDS.1722

7. Threonine Synthase, EC 4.2.3.1
   H2O + O-phosphonato-L-homoserine(2-) => phosphate + L-threonine  (cytoplasm)
   Genes: ERR1022389.contigs.RAST.CDS.1496 or ERR1022389.contigs.RAST.CDS.3918

8. Threonine aldolase
   L-threonine => Acetaldehyde + Glycine  (cytoplasm)
   Genes: ERR1022389.contigs.RAST.CDS.1036

9. Glycine Hydroxymethyltransferase, Reversible, EC 2.1.2.1
   L-serine + 5,6,7,8-Tetrahydrofolate <=> Glycine + H2O + 5,10-Methylenetetrahydrofolate  (cytoplasm)
   Genes: ERR1022389.contigs.RAST.CDS.3695

10. L-Threonine Deaminase, EC 4.3.1.19
   L-threonine => 2-Oxobutanoate + Ammonium  (cytoplasm)
   Genes: ERR1022389.contigs.RAST.CDS.2417

11. 3-Phospho-D-glycerateNAD+ 2-oxidoreductase, EC 1.1.1.95
   3-Phospho-D-glycerate + NAD+ <=> 3-phosphonatooxypyruvate(3-) + H+ + NADH  (cytoplasm)
   Genes: ERR1022389.contigs.RAST.CDS.1637 or ERR1022389.contigs.RAST.CDS.2696 or ERR1022389.contigs.RAST.CDS.4722

12. Phosphoserine Transaminase, EC 2.6.1.52
   3-phosphonatooxypyruvate(3-) + L-glutamate => 2-Oxoglutarate + O-Phospho-L-serine  (cytoplasm)
   Genes: ERR1022389.contigs.RAST.CDS.4721 or ERR1022389.contigs.RAST.CDS.1260

13. Phosphoserine Phosphatase (L-Serine), EC 3.1.3.3
   H2O + O-Phospho-L-serine => phosphate + L-serine  (cytoplasm)
   Genes: ERR1022389.contigs.RAST.CDS.1675 or ERR1022389.contigs.RAST.CDS.1722

Subsystem: Glycine, serine, alanine, and threonine metabolism